Starch and sucrose metabolism in Chryseobacterium piperi CTM
Subsystem of EMBL GEMs Chryseobacterium piperi CTM, a genome-scale metabolic model of Chryseobacterium piperi CTM. It holds 3 reactions and 3 genes.
The model file names no subsystems; reactions are grouped by the subsystem or pathway that their identifiers have in BiGG, VMH, KEGG or MetaCyc, so a group may be only a fragment of its pathway.

- H2O + Cellobiose → 2 D-Glucose in the cytosol. Beta-glucosidase (EC 3.2.1.74), encoded by WP_034686210.1.
- H2O + Maltose → 2 D-Glucose in the cytosol. Alpha glucosidase (EC 3.2.1.20), encoded by WP_034685627.1.
- H2O + Trehalose → 2 D-Glucose in the extracellular space. Alpha,alpha-trehalase (EC 3.2.1.28), encoded by WP_034686093.1.

Genes: WP_034686210.1, WP_034685627.1, WP_034686093.1